Hydrogen sulfide biosynthesis in Robiginitalea myxolifaciens

Class: Sulfur metabolism. Proteins placed by automatic annotation (unreviewed entries).

Sub-pathway: sulfite from sulfate
Step 2 of 3: adenylyl-sulfate kinase (EC 2.7.1.25). Genes: cysC (SAMN04490243_2111, A0A1I6H2G2)
  adenosine 5'-phosphosulfate + ATP = 3'-phosphoadenylyl sulfate + ADP + H(+) [RHEA:24152]
